Pathway: Plant-pathogen interaction - Sorghum bicolor (sorghum)
KEGG pathway sbi04626
Organism: Sorghum bicolor (sorghum) (Eukaryotes > Plants > Monocots > Grass family)
Genes are placed on KEGG's reference pathway by orthology. The organism may not use every step.
Class: Organismal Systems > Environmental adaptation

## Interactions and regulation (reference wiring, genes placed by orthology)
- Key: -> activation, -| inhibition, => induced expression, =| repressed expression, --- binding, -+- dissociation, ..> indirect effect, -/- lost interaction, ... state change.
- 8066793 [FLS2] --- 8054713 [CNGC] group (8054713 [CNGC], 8057238 [CNGC], 8058857 [CNGC], 8059044 [CNGC], 8059045 [CNGC], 8066171 [CNGC], 8067475 [CNGC], 8077534 [CNGC], 8079565 [CNGC], 8081919 [CNGC], 8084424 [CNGC], 8086214 [CNGC])
- Calcium cation -> 8055272 [CALM] group (8055272 [CALM], 8063368 [CALM], 8064168 [CALM], 8064169 [CALM], 8065114 [CALM], 8066681 [CALM], 8081068 [CALM], 8083070 [CALM], 8083705 [CALM], 8085958 [CALM], 8155375 [CALM], 110429587 [CML], 110432182 [CML], 8057809 [CML], 8057982 [CML], 8058161 [CML], 8061350 [CML], 8062319 [CML], 8062320 [CML], 8062340 [CML], 8062341 [CML], 8062342 [CML], 8063706 [CML], 8066629 [CML], 8068282 [CML], 8068579 [CML], 8069284 [CML], 8069287 [CML], 8070116 [CML], 8071411 [CML], 8071638 [CML], 8073712 [CML], 8073854 [CML], 8074666 [CML], 8075835 [CML], 8076822 [CML], 8078566 [CML], 8079252 [CML], 8080274 [CML], 8082215 [CML], 8082279 [CML], 8083673 [CML], 8083798 [CML], 8083963 [CML]); 110432856 [CPK] group (110432856 [CPK], 110434658 [CPK], 8054150 [CPK], 8054903 [CPK], 8056357 [CPK], 8056596 [CPK], 8057328 [CPK], 8059106 [CPK], 8060443 [CPK], 8060571 [CPK], 8060692 [CPK], 8061428 [CPK], 8062861 [CPK], 8063549 [CPK], 8064074 [CPK], 8064175 [CPK], 8064754 [CPK], 8064977 [CPK], 8065171 [CPK], 8066450 [CPK], 8069187 [CPK], 8069270 [CPK], 8071421 [CPK], 8073650 [CPK], 8076020 [CPK], 8076280 [CPK], 8081148 [CPK], 8082417 [CPK], 8084131 [CPK], 8084231 [CPK], 8085430 [CPK], 8085698 [CPK]); 8056984 [RBOH] group (8056984 [RBOH], 8058751 [RBOH], 8062139 [RBOH], 8062736 [RBOH], 8067250 [RBOH], 8068961 [RBOH], 8075354 [RBOH], 8077890 [RBOH])
- Calcium cation -> 8076598 [MPK4]; 110431248 [MPK3]/8071336 [MPK6] (indirect effect)
- 110432856 [CPK] group -> 8056984 [RBOH] group (phosphorylation)
- 8055272 [CALM] group -> 8066480 [NOA1]
- 8076598 [MPK4] -> 110430291 [WRKY33]/8057730 [WRKY33]/8076992 [WRKY33] (indirect effect)
- 110431248 [MPK3]/8071336 [MPK6] -> 8058817 [WRKY22] group (8058817 [WRKY22], 8064748 [WRKY22], 8078365 [WRKY22], 8084855 [WRKY22]) (indirect effect)
- 8066793 [FLS2] -> 8054301 [MEKK1]/8063411 [MEKK1]
- 8054301 [MEKK1]/8063411 [MEKK1] -> 8076598 [MPK4] (indirect effect)
- 8054301 [MEKK1]/8063411 [MEKK1] -> 8059201 [MAP2K1]; 110435403 [MKK4_5]/8065440 [MKK4_5]/8082709 [MKK4_5] (phosphorylation)
- 110435403 [MKK4_5]/8065440 [MKK4_5]/8082709 [MKK4_5] -> 110431248 [MPK3]/8071336 [MPK6] (phosphorylation)
- 8059201 [MAP2K1] -> 8076598 [MPK4] (phosphorylation)
- 8059201 [MAP2K1] -> 110431248 [MPK3]/8071336 [MPK6] (indirect effect)
- 110437644 [RIN4] group (110437644 [RIN4], 8062409 [RIN4], 8070945 [RIN4], 8083491 [RIN4]) --- 110430924 [RPM1] group (110430924 [RPM1], 110430972 [RPM1], 110430973 [RPM1], 8055157 [RPM1], 8055838 [RPM1], 8060015 [RPM1], 8060031 [RPM1], 8060034 [RPM1], 8060770 [RPM1], 8063821 [RPM1], 8065253 [RPM1], 8065555 [RPM1], 8066296 [RPM1], 8071597 [RPM1], 8074323 [RPM1], 8074325 [RPM1], 8074327 [RPM1], 8079281 [RPM1], 8079779 [RPM1], 8083354 [RPM1])
- 110430924 [RPM1] group -> the complex of 8064998 [HSP90B] group (8064998 [HSP90B], 8067035 [HSP90B], 8067208 [HSP90B], 8055207 [HSP90A], 8055854 [HSP90A], 8057342 [HSP90A], 8063768 [HSP90A]) + 8060825 [SUGT1]/8084854 [SUGT1] + 8058654 [RAR1] (indirect effect)
- 110437644 [RIN4] group -> 8054271 [RPS2]/8054730 [RPS2]/8068630 [RPS2] (dissociation)
- 8054271 [RPS2]/8054730 [RPS2]/8068630 [RPS2] -> the complex of 8064998 [HSP90B] group + 8060825 [SUGT1]/8084854 [SUGT1] + 8058654 [RAR1] (indirect effect)

## Genes
- 110432856: calcium-dependent protein kinase 2 [K13412; EC 2.7.11.1]
- 110434658: calcium-dependent protein kinase 4 isoform X1 [K13412; EC 2.7.11.1]
- 8054150: calcium-dependent protein kinase 9 [K13412; EC 2.7.11.1]
- 8054903: calcium-dependent protein kinase 1 [K13412; EC 2.7.11.1]
- 8056357: calcium-dependent protein kinase 20 [K13412; EC 2.7.11.1]
- 8056596: calcium-dependent protein kinase 12 [K13412; EC 2.7.11.1]
- 8057328: calcium-dependent protein kinase 18 [K13412; EC 2.7.11.1]
- 8059106: calcium-dependent protein kinase 22 [K13412; EC 2.7.11.1]
- 8060443: calcium-dependent protein kinase 13 [K13412; EC 2.7.11.1]
- 8060571: calcium-dependent protein kinase 21 [K13412; EC 2.7.11.1]
- 8060692: CDPK-related kinase 5 isoform X1 [K13412; EC 2.7.11.1]
- 8061428: calcium-dependent protein kinase 8 [K13412; EC 2.7.11.1]
- 8062861: calcium-dependent protein kinase 23 [K13412; EC 2.7.11.1]
- 8063549: calcium/calmodulin-dependent serine/threonine-protein kinase 1 [K13412; EC 2.7.11.1]
- 8064074: calcium-dependent protein kinase 27 [K13412; EC 2.7.11.1]
- 8064175: calcium-dependent protein kinase 14 [K13412; EC 2.7.11.1]
- 8064754: calcium-dependent protein kinase 1 [K13412; EC 2.7.11.1]
- 8064977: calcium and calcium/calmodulin-dependent serine/threonine-protein kinase isoform X2 [K13412; EC 2.7.11.1]
- 8065171: CDPK-related kinase 3 [K13412; EC 2.7.11.1]
- 8066450: calcium-dependent protein kinase 6 [K13412; EC 2.7.11.1]
- 8069187: CDPK-related kinase 3 [K13412; EC 2.7.11.1]
- 8069270: calcium-dependent protein kinase 25 [K13412; EC 2.7.11.1]
- 8071421: calcium-dependent protein kinase 25 [K13412; EC 2.7.11.1]
- 8073650: calcium-dependent protein kinase 24 [K13412; EC 2.7.11.1]
- 8076020: calcium-dependent protein kinase 5 [K13412; EC 2.7.11.1]
- 8076280: calcium-dependent protein kinase 28 [K13412; EC 2.7.11.1]
- 8081148: calcium-dependent protein kinase 17 [K13412; EC 2.7.11.1]
- 8082417: calcium-dependent protein kinase 2 [K13412; EC 2.7.11.1]
- 8084131: calcium-dependent protein kinase 11 [K13412; EC 2.7.11.1]
- 8084231: calcium-dependent protein kinase 29 [K13412; EC 2.7.11.1]
- 8085430: calcium-dependent protein kinase 3 [K13412; EC 2.7.11.1]
- 8085698: calcium-dependent protein kinase 7 [K13412; EC 2.7.11.1]
- 8056984: respiratory burst oxidase homolog protein B [K13447; EC 1.6.3.-, 1.11.1.-]
- 8058751: respiratory burst oxidase homolog protein F [K13447; EC 1.6.3.-, 1.11.1.-]
- 8062139: respiratory burst oxidase homolog protein A [K13447; EC 1.6.3.-, 1.11.1.-]
- 8062736: respiratory burst oxidase homolog protein E isoform X1 [K13447; EC 1.6.3.-, 1.11.1.-]
- 8067250: respiratory burst oxidase homolog protein B [K13447; EC 1.6.3.-, 1.11.1.-]
- 8068961: respiratory burst oxidase homolog protein A [K13447; EC 1.6.3.-, 1.11.1.-]
- 8075354: respiratory burst oxidase homolog protein B isoform X2 [K13447; EC 1.6.3.-, 1.11.1.-]
- 8077890: respiratory burst oxidase homolog protein E [K13447; EC 1.6.3.-, 1.11.1.-]
- 8074198: cyclic nucleotide-gated ion channel 17 [K27629]
- 8077285: cyclic nucleotide-gated ion channel 17 isoform X1 [K27629]
- 8081966: cyclic nucleotide-gated ion channel 17 [K27629]
- 8054713: cyclic nucleotide-gated ion channel 4 [K05391]
- 8057238: putative cyclic nucleotide-gated ion channel 9 [K05391]
- 8058857: cyclic nucleotide-gated ion channel 1 [K05391]
- 8059044: cyclic nucleotide-gated ion channel 1 [K05391]
- 8059045: cyclic nucleotide-gated ion channel 1 [K05391]
- 8066171: protein CNGC15b isoform X2 [K05391]
- 8067475: cyclic nucleotide-gated ion channel 4 [K05391]
- 8077534: cyclic nucleotide-gated ion channel 18 [K05391]
- 8079565: probable cyclic nucleotide-gated ion channel 5 [K05391]
- 8081919: probable cyclic nucleotide-gated ion channel 20, chloroplastic [K05391]
- 8084424: putative cyclic nucleotide-gated ion channel 7 [K05391]
- 8086214: cyclic nucleotide-gated ion channel 2 [K05391]
- 8055272: calmodulin [K02183]
- 8063368: calmodulin-2/4 isoform X1 [K02183]
- 8064168: probable calcium-binding protein CML9 [K02183]
- 8064169: calmodulin [K02183]
- 8065114: probable calcium-binding protein CML29 [K02183]
- 8066681: probable calcium-binding protein CML45 [K02183]
- 8081068: calmodulin [K02183]
- 8083070: neo-calmodulin [K02183]
- 8083705: calmodulin [K02183]
- 8085958: calmodulin-like protein 4 [K02183]
- 8155375: calmodulin [K02183]
- 110429587: probable calcium-binding protein CML27 [K13448]
- 110432182: probable calcium-binding protein CML13 [K13448]
- 8057809: polcalcin Phl p 7 [K13448]
- 8057982: probable calcium-binding protein CML48 [K13448]
- 8058161: probable calcium-binding protein CML28 [K13448]
- 8061350: probable calcium-binding protein CML16 [K13448]
- 8062319: probable calcium-binding protein CML35 [K13448]
- 8062320: probable calcium-binding protein CML10 [K13448]
- 8062340: probable calcium-binding protein CML31 [K13448]
- 8062341: putative calcium-binding protein CML23 [K13448]
- 8062342: putative calcium-binding protein CML19 [K13448]
- 8063706: calmodulin-like protein 1 [K13448]
- 8066629: probable calcium-binding protein CML18 [K13448]
- 8068282: probable calcium-binding protein CML11 [K13448]
- 8068579: probable calcium-binding protein CML7 [K13448]
- 8069284: probable calcium-binding protein CML50 isoform X1 [K13448]
- 8069287: probable calcium-binding protein CML36 [K13448]
- 8070116: calmodulin-like protein 5 [K13448]
- 8071411: probable calcium-binding protein CML36 [K13448]
- 8071638: probable calcium-binding protein CML21 [K13448]
- 8073712: probable calcium-binding protein CML22 [K13448]
- 8073854: putative calcium-binding protein CML23 [K13448]
- 8074666: putative calcium-binding protein CML23 [K13448]
- 8075835: probable calcium-binding protein CML25/26 [K13448]
- 8076822: probable calcium-binding protein CML15 [K13448]
- 8078566: probable calcium-binding protein CML32 [K13448]
- 8079252: probable calcium-binding protein CML41 [K13448]
- 8080274: probable calcium-binding protein CML22 [K13448]
- 8082215: probable calcium-binding protein CML12 [K13448]
- 8082279: probable calcium-binding protein CML21 [K13448]
- 8083673: probable calcium-binding protein CML27 [K13448]
- 8083798: probable calcium-binding protein CML14 [K13448]
- 8083963: probable calcium-binding protein CML41 [K13448]
- 8066480: putative nitric oxide synthase isoform X1 [K13427]
- 8076598: mitogen-activated protein kinase 2 [K20600; EC 2.7.11.24]
- 8066793: LRR receptor-like serine/threonine-protein kinase FLS2 [K13420; EC 2.7.11.1]
- 8056476: elongation factor Tu, chloroplastic [K02358]
- 8061408: elongation factor Tu, mitochondrial [K02358]
- 8054301: mitogen-activated protein kinase kinase kinase 1 [K13414; EC 2.7.11.25]
- 8063411: uncharacterized protein LOC8063411 [K13414; EC 2.7.11.25]
- 8059201: mitogen-activated protein kinase kinase 1 [K04368; EC 2.7.12.2]
- 110435403: mitogen-activated protein kinase kinase 5-like [K13413; EC 2.7.12.2]
- 8065440: mitogen-activated protein kinase kinase 5 [K13413; EC 2.7.12.2]
- 8082709: mitogen-activated protein kinase kinase 5 [K13413; EC 2.7.12.2]
- 110431248: mitogen-activated protein kinase 5 [K20536; EC 2.7.11.24]
- 8071336: mitogen-activated protein kinase 1 [K14512; EC 2.7.11.24]
- 110430291: probable WRKY transcription factor 26 isoform X1 [K13424]
- 8057730: WRKY transcription factor WRKY24 [K13424]
- 8076992: WRKY transcription factor WRKY24 [K13424]
- 8058817: WRKY transcription factor 22 [K13425]
- 8064748: WRKY transcription factor 22 [K13425]
- 8078365: probable WRKY transcription factor 27 [K13425]
- 8084855: probable WRKY transcription factor 27 [K13425]
- 8079574: glycerol kinase [K00864; EC 2.7.1.30]
- 8059913: pathogenesis-related protein PRB1-3 [K13449]
- 8066280: pathogenesis-related protein PRB1-2 [K13449]
- 8069055: pathogenesis-related protein PRMS [K13449]
- 8084611: pathogenesis-related protein PRB1-3 [K13449]
- 8085837: pathogenesis-related protein PRB1-3 [K13449]
- 110432955: PTI1-like tyrosine-protein kinase 3 [K13436; EC 2.7.11.1]
- 110433852: pto-interacting protein 1-like isoform X1 [K13436; EC 2.7.11.1]
- 8057939: PTI1-like tyrosine-protein kinase 1 [K13436; EC 2.7.11.1]
- 8060180: PTI1-like tyrosine-protein kinase 1 [K13436; EC 2.7.11.1]
- 8060369: pto-interacting protein 1 [K13436; EC 2.7.11.1]
- 8060573: PTI1-like tyrosine-protein kinase 3 [K13436; EC 2.7.11.1]
- 8068726: PTI1-like tyrosine-protein kinase 3 [K13436; EC 2.7.11.1]
- 8071285: pto-interacting protein 1 [K13436; EC 2.7.11.1]
- 110437644: RPM1-interacting protein 4-like isoform X1 [K13456]
- 8062409: RPM1-interacting protein 4 [K13456]
- 8070945: RPM1-interacting protein 4 [K13456]
- 8083491: NOI-like protein [K13456]
- 110430924: disease resistance protein RPM1-like [K13457]
- 110430972: disease resistance protein RPM1-like isoform X1 [K13457]
- 110430973: disease resistance protein RPM1-like isoform X1 [K13457]
- 8055157: disease resistance protein RPM1 [K13457]
- 8055838: disease resistance protein RPM1 isoform X1 [K13457]
- 8060015: disease resistance protein RPM1 [K13457]
- 8060031: disease resistance protein RPM1 [K13457]
- 8060034: disease resistance protein RPM1 [K13457]
- 8060770: disease resistance protein RPM1 [K13457]
- 8063821: disease resistance protein RPM1 [K13457]
- 8065253: disease resistance protein RPM1 isoform X1 [K13457]
- 8065555: disease resistance protein RPM1 [K13457]
- 8066296: disease resistance protein RPM1 [K13457]
- 8071597: disease resistance protein RPM1 [K13457]
- 8074323: disease resistance protein RPM1 [K13457]
- 8074325: disease resistance protein RPM1 [K13457]
- 8074327: disease resistance protein RPM1 [K13457]
- 8079281: disease resistance protein RPM1 [K13457]
- 8079779: disease resistance protein RPM1 [K13457]
- 8083354: disease resistance protein RPM1 [K13457]
- 8058654: cysteine and histidine-rich domain-containing protein RAR1 isoform X1 [K13458]
- 8060825: protein SGT1 homolog [K12795]
- 8084854: protein SGT1 homolog [K12795]
- 8064998: endoplasmin homolog [K09487]
- 8067035: heat shock protein 90-5, chloroplastic isoform X2 [K09487]
- 8067208: heat shock protein 90-6, mitochondrial [K09487]
- 8055207: heat shock protein 81-1 [K04079]
- 8055854: heat shock protein 81-2 [K04079]
- 8057342: heat shock protein 82 [K04079]
- 8063768: heat shock protein 81-2 [K04079]
- 8054271: disease resistance protein RPS2 [K13459]
- 8054730: probable disease resistance protein At1g12280 [K13459]
- 8068630: disease resistance protein RPS2 isoform X1 [K13459]
- 8056791: serine/threonine-protein kinase PBS1 [K13430; EC 2.7.11.1]
- 8067569: probable serine/threonine-protein kinase PBL7 [K13430; EC 2.7.11.1]
- 8071855: serine/threonine-protein kinase PBS1 [K13430; EC 2.7.11.1]
- 8072900: probable serine/threonine-protein kinase PBL25 [K13430; EC 2.7.11.1]
- 8055791: protein EDS1L [K18875]
- 8077431: probable cysteine protease RD19D [K01373; EC 3.4.22.41]
- 8084497: cysteine proteinase 1 [K01373; EC 3.4.22.41]
- 110436568: 3-ketoacyl-CoA synthase 6-like [K15397; EC 2.3.1.199]
- 8054865: 3-ketoacyl-CoA synthase 5 [K15397; EC 2.3.1.199]
- 8055567: 3-ketoacyl-CoA synthase 17 [K15397; EC 2.3.1.199]
- 8056431: 3-ketoacyl-CoA synthase 3 [K15397; EC 2.3.1.199]
- 8057674: 3-ketoacyl-CoA synthase 10 [K15397; EC 2.3.1.199]
- 8059024: 3-ketoacyl-CoA synthase 4 [K15397; EC 2.3.1.199]
- 8059847: 3-ketoacyl-CoA synthase 20 [K15397; EC 2.3.1.199]
- 8061525: 3-ketoacyl-CoA synthase 5 [K15397; EC 2.3.1.199]
- 8061529: 3-ketoacyl-CoA synthase 5 [K15397; EC 2.3.1.199]
- 8061531: 3-ketoacyl-CoA synthase 5 [K15397; EC 2.3.1.199]
- 8064914: 3-ketoacyl-CoA synthase 20 isoform X1 [K15397; EC 2.3.1.199]
- 8065756: 3-ketoacyl-CoA synthase 6 [K15397; EC 2.3.1.199]
- 8065760: 3-ketoacyl-CoA synthase 5 [K15397; EC 2.3.1.199]
- 8065761: 3-ketoacyl-CoA synthase 6 [K15397; EC 2.3.1.199]
- 8065762: 3-ketoacyl-CoA synthase 5 [K15397; EC 2.3.1.199]
- 8067433: 3-ketoacyl-CoA synthase 12 [K15397; EC 2.3.1.199]
- 8067725: 3-ketoacyl-CoA synthase 6 [K15397; EC 2.3.1.199]
- 8071662: 3-ketoacyl-CoA synthase 11 [K15397; EC 2.3.1.199]
- 8071984: 3-ketoacyl-CoA synthase 20 [K15397; EC 2.3.1.199]
- 8074611: 3-ketoacyl-CoA synthase 4 [K15397; EC 2.3.1.199]
- 8074958: 3-ketoacyl-CoA synthase 6 [K15397; EC 2.3.1.199]
- 8074962: 3-ketoacyl-CoA synthase 5 [K15397; EC 2.3.1.199]
- 8077689: 3-ketoacyl-CoA synthase 5 [K15397; EC 2.3.1.199]
- 8078854: 3-ketoacyl-CoA synthase 1 [K15397; EC 2.3.1.199]
- 8079130: 3-ketoacyl-CoA synthase 20 [K15397; EC 2.3.1.199]
- 8080750: 3-ketoacyl-CoA synthase 12 [K15397; EC 2.3.1.199]
- 8082244: 3-ketoacyl-CoA synthase 11 [K15397; EC 2.3.1.199]
- 8083788: 3-ketoacyl-CoA synthase 11 [K15397; EC 2.3.1.199]
- 8083832: 3-ketoacyl-CoA synthase 1 [K15397; EC 2.3.1.199]
- 8085289: 3-ketoacyl-CoA synthase 6 [K15397; EC 2.3.1.199]
- 8055850: probable WRKY transcription factor 2 [K18835]
- 8058691: probable WRKY transcription factor 2 [K18835]
- 8067012: probable WRKY transcription factor 3 [K18835]
- 8070709: probable leucine-rich repeat receptor-like protein kinase At1g35710 [K13466]
- 8071438: probable inactive leucine-rich repeat receptor kinase XIAO [K13466]
- 8072853: LRR receptor-like serine/threonine-protein kinase GSO2 [K13466]
- 8078611: leucine-rich repeat receptor protein kinase EMS1 [K13466]
- 8079722: LRR receptor-like serine/threonine-protein kinase FLS2 [K13466]
- 8082499: probable leucine-rich repeat receptor-like protein kinase At1g35710 [K13466]
- 8082500: probable leucine-rich repeat receptor-like protein kinase At5g63930 [K13466]
- 8058983: chitin elicitor receptor kinase 1 isoform X1 [K13429]
- 8060585: chitin elicitor receptor kinase 1 [K13429]
